Cell cycle organisation > DNA replication > elongation > DNA polymerase delta complex > component POLD4
Durio zibethinus, MapMan bin assignment (PLAZA 5.0)

Identifier: 13.2.3.2.4
Parent bin: Cell cycle organisation > DNA replication > elongation > DNA polymerase delta complex

Genes assigned to this bin (1):
- Duzib128G1401
